Organism: Tetradesmus obliquus. Proteins placed by automatic annotation (unreviewed entries).

Sub-pathway: XMP from IMP
Step 1 of 1: IMP dehydrogenase (EC 1.1.1.205). Genes: BQ4739_LOCUS18776 (A0A383WM08)
  IMP + NAD(+) + H2O = XMP + NADH + H(+) [RHEA:11708]

Pathway: XMP biosynthesis via de novo pathway (purine metabolism) in Tetradesmus obliquus.
